L-homocysteine biosynthesis in Rhizopogon vesiculosus

Class: Amino-acid biosynthesis. Proteins placed by automatic annotation (unreviewed entries).

Sub-pathway: L-homocysteine from S-adenosyl-L-homocysteine
Step 1 of 1: adenosylhomocysteinase (EC 3.13.2.1). Genes: AZE42_01500 (A0A1J8QGD9)
  S-adenosyl-L-homocysteine + H2O = L-homocysteine + adenosine [RHEA:21708]
